Pathway: Lipopolysaccharide biosynthesis - Phyllobacterium meliloti
KEGG pathway pmel00540
Organism: Phyllobacterium meliloti (Prokaryotes > Bacteria > Alphaproteobacteria > Phyllobacterium)
Genes are placed on KEGG's reference pathway by orthology. The organism may not use every step.
Only part of this genome's gene assignments is listed here.
Class: Metabolism > Glycan biosynthesis and metabolism

## KDO2-lipid A biosynthesis, Raetz pathway, LpxL-LpxM type (module M00060, partly present)
1. UDP-N-acetyl-alpha-D-glucosamine => UDP-3-O-(3-hydroxytetradecanoyl)-N-acetylglucosamine. (3R)-3-Hydroxytetradecanoyl-[acyl-carrier protein] + UDP-N-acetyl-alpha-D-glucosamine <=> Acyl-carrier protein + UDP-3-O-(3-hydroxytetradecanoyl)-N-acetylglucosamine (R04567, EC 2.3.1.129). Catalysed by UDP-N-acetylglucosamine acyltransferase: lpxA (LLE53_006695).
2. UDP-3-O-(3-hydroxytetradecanoyl)-N-acetylglucosamine => UDP-3-O-(3-hydroxytetradecanoyl)-D-glucosamine. UDP-3-O-(3-hydroxytetradecanoyl)-N-acetylglucosamine + H2O <=> UDP-3-O-(3-hydroxytetradecanoyl)-D-glucosamine + Acetate (R04587, EC 3.5.1.108). Catalysed by UDP-3-O-[3-hydroxymyristoyl] N-acetylglucosamine deacetylase: lpxC (LLE53_002205).
3. UDP-3-O-(3-hydroxytetradecanoyl)-D-glucosamine => UDP-2,3-bis(3-hydroxytetradecanoyl)glucosamine. UDP-3-O-(3-hydroxytetradecanoyl)-D-glucosamine + (3R)-3-Hydroxytetradecanoyl-[acyl-carrier protein] <=> UDP-2,3-bis(3-hydroxytetradecanoyl)glucosamine + Acyl-carrier protein (R04550, EC 2.3.1.191). Catalysed by UDP-3-O-[3-hydroxymyristoyl] glucosamine N-acyltransferase: lpxD (LLE53_006705).
4. UDP-2,3-bis(3-hydroxytetradecanoyl)glucosamine => Lipid X. Reaction R04549.
5. UDP-2,3-bis(3-hydroxytetradecanoyl)glucosamine + Lipid X => Lipid A disaccharide. UDP-2,3-bis(3-hydroxytetradecanoyl)glucosamine + Lipid X <=> UDP + Lipid A disaccharide (R04606, EC 2.4.1.182). Catalysed by lipid-A-disaccharide synthase: lpxB (LLE53_006685).
6. Lipid A disaccharide => 2,3,2'3'-Tetrakis(3-hydroxytetradecanoyl)-D-glucosaminyl-1,6-beta-D-glucosamine 1,4'-bisphosphate. ATP + Lipid A disaccharide <=> ADP + 2,3,2'3'-Tetrakis(3-hydroxytetradecanoyl)-D-glucosaminyl-1,6-beta-D-glucosamine 1,4'-bisphosphate (R04657, EC 2.7.1.130). Catalysed by tetraacyldisaccharide 4'-kinase: lpxK (LLE53_011150).
7. 2,3,2'3'-Tetrakis(3-hydroxytetradecanoyl)-D-glucosaminyl-1,6-beta-D-glucosamine 1,4'-bisphosphate => 3-Deoxy-D-manno-octulosonyl-lipid IV(A). 2,3,2'3'-Tetrakis(3-hydroxytetradecanoyl)-D-glucosaminyl-1,6-beta-D-glucosamine 1,4'-bisphosphate + CMP-3-deoxy-D-manno-octulosonate <=> 3-Deoxy-D-manno-octulosonyl-lipid IV(A) + CMP (R04658, EC 2.4.99.12). Catalysed by 3-deoxy-D-manno-octulosonic-acid transferase: waaA (LLE53_011155).
8. 3-Deoxy-D-manno-octulosonyl-lipid IV(A) => KDO2-lipid IVA. 3-Deoxy-D-manno-octulosonyl-lipid IV(A) + CMP-3-deoxy-D-manno-octulosonate <=> KDO2-lipid IVA + CMP (R05074, EC 2.4.99.13). Catalysed by 3-deoxy-D-manno-octulosonic-acid transferase: waaA.
9. KDO2-lipid IVA => Lauroyl-KDO2-lipid IV(A). Reaction R05146.
10. Lauroyl-KDO2-lipid IV(A) => KDO2-lipid A. Reaction R05075.

## Further reactions
3-Deoxy-D-manno-octulosonyl-lipid IV(A) + CMP-3-deoxy-D-manno-octulosonate <=> Di[3-deoxy-D-manno-octulosonyl]-lipid IV(A) + CMP (R06285, EC 2.4.99.13). Catalysed by 3-deoxy-D-manno-octulosonic-acid transferase: waaA.
